Organism: Vibrio furnissii. Proteins placed by automatic annotation (unreviewed entries).

Sub-pathway: L-valine from pyruvate
Step 1 of 4: acetolactate synthase (EC 2.2.1.6). Genes: AMR76_15075 (A0A0Q2M9Z9), ilvH (AMR76_15080, A0A0Q2MAR7), AMR76_18105 (A0A0Q2QWQ2)
  2 pyruvate + H(+) = (2S)-2-acetolactate + CO2 [RHEA:25249]
Step 2 of 4: ketol-acid reductoisomerase (NADP(+)) (EC 1.1.1.86); ketol-acid reductoisomerase [NAD(P)(+)] (EC 1.1.1.383). Genes: ilvC (AMR76_21325, A0A0Q2M6Q9)
  (2R)-2,3-dihydroxy-3-methylbutanoate + NADP(+) = (2S)-2-acetolactate + NADPH + H(+) [RHEA:22068]
  (2R,3R)-2,3-dihydroxy-3-methylpentanoate + NADP(+) = (S)-2-ethyl-2-hydroxy-3-oxobutanoate + NADPH + H(+) [RHEA:13493]
Step 3 of 4: dihydroxy-acid dehydratase (EC 4.2.1.9). Genes: ilvD (AMR76_18090, A0A0Q2M9E3)
  (2R,3R)-2,3-dihydroxy-3-methylpentanoate = (S)-3-methyl-2-oxopentanoate + H2O [RHEA:27694]
  (2R)-2,3-dihydroxy-3-methylbutanoate = 3-methyl-2-oxobutanoate + H2O [RHEA:24809]
Step 4 of 4: branched-chain-amino-acid transaminase (EC 2.6.1.42). Genes: ilvE (AMR76_18095, A0A0Q2SAP5)
  L-isoleucine + 2-oxoglutarate = (S)-3-methyl-2-oxopentanoate + L-glutamate [RHEA:24801]
  L-valine + 2-oxoglutarate = 3-methyl-2-oxobutanoate + L-glutamate [RHEA:24813]
  L-leucine + 2-oxoglutarate = 4-methyl-2-oxopentanoate + L-glutamate [RHEA:18321]

Pathway: L-valine biosynthesis (amino-acid biosynthesis) in Vibrio furnissii.
